Glycolysis in Artemisia annua

Class: Carbohydrate degradation. Proteins placed by automatic annotation (unreviewed entries).

Sub-pathway: D-glyceraldehyde 3-phosphate and glycerone phosphate from D-glucose
Step 1 of 4: hexokinase (EC 2.7.1.1). Genes: CTI12_AA168520 (A0A2U1PC06), CTI12_AA168530 (A0A2U1PC33)
  a D-hexose + ATP = a D-hexose 6-phosphate + ADP + H(+) [RHEA:22740]
  D-fructose + ATP = D-fructose 6-phosphate + ADP + H(+) [RHEA:16125]
Step 2 of 4: glucose-6-phosphate isomerase (EC 5.3.1.9). Genes: pgi (CTI12_AA627970, A0A2U1KA27), pgi (CTI12_AA366640, A0A2U1MM00), pgi (CTI12_AA353810, A0A2U1MQE6), pgi (CTI12_AA313220, A0A2U1N3B9)
  alpha-D-glucose 6-phosphate = beta-D-fructose 6-phosphate [RHEA:11816]
Step 3 of 4: diphosphate--fructose-6-phosphate 1-phosphotransferase (EC 2.7.1.90). Genes: CTI12_AA588000 (A0A2U1KLT0), PFP-BETA (CTI12_AA264520, A0A2U1NI79)
  beta-D-fructose 6-phosphate + diphosphate = beta-D-fructose 1,6-bisphosphate + phosphate + H(+) [RHEA:13613]
Step 3 of 4: 6-phosphofructokinase (EC 2.7.1.11). Genes: PFK (CTI12_AA571570, A0A2U1KR93), PFK (CTI12_AA511100, A0A2U1LB38), PFK (CTI12_AA430430, A0A2U1M0U4), PFK (CTI12_AA255140, A0A2U1NKV1), PFK (CTI12_AA193770, A0A2U1P558), PFK (CTI12_AA101960, A0A2U1PED9), PFK (CTI12_AA079040, A0A2U1Q3L6), PFK (CTI12_AA073890, A0A2U1Q599), PFK (CTI12_AA582860, A0A2U1QEQ0)
  beta-D-fructose 6-phosphate + ATP = beta-D-fructose 1,6-bisphosphate + ADP + H(+) [RHEA:16109]
Step 4 of 4: fructose-bisphosphate aldolase (EC 4.1.2.13). Genes: CTI12_AA568930 (A0A2U1KKN2), CTI12_AA356050 (A0A2U1L7Z0), CTI12_AA479380 (A0A2U1LKU2), CTI12_AA431300 (A0A2U1M180), CTI12_AA350770 (A0A2U1MGD5), CTI12_AA120940 (A0A2U1PR02), CTI12_AA053460 (A0A2U1QAM2), CTI12_AA053140 (A0A2U1QAU9)
  beta-D-fructose 1,6-bisphosphate = D-glyceraldehyde 3-phosphate + dihydroxyacetone phosphate [RHEA:14729]

Sub-pathway: pyruvate from D-glyceraldehyde 3-phosphate
Step 3 of 5: phosphoglycerate mutase (2,3-diphosphoglycerate-dependent) (EC 5.4.2.11); phosphoglycerate mutase (2,3-diphosphoglycerate-independent) (EC 5.4.2.12). Genes: CTI12_AA545140 (A0A2U1L0B3), CTI12_AA457060 (A0A2U1LT87), CTI12_AA276860 (A0A2U1NED1), CTI12_AA130790 (A0A2U1PFE9)
  (2R)-2-phosphoglycerate = (2R)-3-phosphoglycerate [RHEA:15901]
Step 5 of 5: pyruvate kinase (EC 2.7.1.40). Genes: CTI12_AA603630 (A0A2U1KEN3), CTI12_AA595770 (A0A2U1KJC8), CTI12_AA571180 (A0A2U1KR98), CTI12_AA571160 (A0A2U1KRC0), CTI12_AA544250 (A0A2U1L082), CTI12_AA502130 (A0A2U1LDF3), CTI12_AA498260 (A0A2U1LFV8), CTI12_AA483230 (A0A2U1LJN2), CTI12_AA453610 (A0A2U1LMS3), CTI12_AA464210 (A0A2U1LQJ2), CTI12_AA408620 (A0A2U1M212), CTI12_AA396790 (A0A2U1MBV8), CTI12_AA365730 (A0A2U1MMX2), CTI12_AA356470 (A0A2U1MPN1), CTI12_AA332840 (A0A2U1MW51), CTI12_AA315590 (A0A2U1N2Y3), CTI12_AA293730 (A0A2U1N8T0), CTI12_AA274300 (A0A2U1NBJ7), CTI12_AA283340 (A0A2U1NC92), CTI12_AA275110 (A0A2U1NE99), CTI12_AA146450 (A0A2U1PKQ0), CTI12_AA079340 (A0A2U1PQE4), CTI12_AA123800 (A0A2U1PQX3), CTI12_AA121460 (A0A2U1PRE6), CTI12_AA105280 (A0A2U1PW89), CTI12_AA061010 (A0A2U1Q843)
  pyruvate + ATP = phosphoenolpyruvate + ADP + H(+) [RHEA:18157]

Not placed at a step:
Other members. Genes: CTI12_AA627370 (A0A2U1K9Z6), PFP-ALPHA (CTI12_AA622500, A0A2U1KBF3), CTI12_AA622070 (A0A2U1KBI2), CTI12_AA617650 (A0A2U1KCT3), CTI12_AA568060 (A0A2U1KTY2), CTI12_AA556320 (A0A2U1KWR4), CTI12_AA545680 (A0A2U1L010), CTI12_AA533960 (A0A2U1L3P3), CTI12_AA530550 (A0A2U1L4P7), PFP-ALPHA (CTI12_AA510810, A0A2U1LB69), CTI12_AA503180 (A0A2U1LDE7), CTI12_AA500820 (A0A2U1LE06), CTI12_AA389790 (A0A2U1MD84), CTI12_AA391010 (A0A2U1MDV8), PFP-ALPHA (CTI12_AA391010, A0A2U1MDY3), CTI12_AA310270 (A0A2U1MI66), CTI12_AA370520 (A0A2U1MKD8), CTI12_AA305050 (A0A2U1MTN2), CTI12_AA317160 (A0A2U1MUE3), CTI12_AA333430 (A0A2U1MWT7), CTI12_AA316810 (A0A2U1N2C2), CTI12_AA315530 (A0A2U1N2I1), CTI12_AA303080 (A0A2U1N657), CTI12_AA194120 (A0A2U1P4M9), CTI12_AA190390 (A0A2U1P5Z2), CTI12_AA189770 (A0A2U1P634), PFP-ALPHA (CTI12_AA170540, A0A2U1PBU7), CTI12_AA126940 (A0A2U1PM78), CTI12_AA102470 (A0A2U1PWT7), CTI12_AA071010 (A0A2U1Q4L5), CTI12_AA070030 (A0A2U1Q5Q7)
